Lipopolysaccharide biosynthesis in Shewanella amazonensis SB2B

Class: Bacterial outer membrane biogenesis. Proteins placed by automatic annotation (unreviewed entries).

Member: Kdo2-lipid IVA acyltransferase (EC 2.3.1.241). Genes: lpxL (Sama_0730, A1S3I2)
  an alpha-Kdo-(2->4)-alpha-Kdo-(2->6)-lipid IVA + a fatty acyl-[ACP] = an alpha-Kdo-(2->4)-alpha-Kdo-(2->6)-(acyl)-lipid IVA + holo-[ACP] [RHEA:69396]
